SCAND3: predicted functional interactions
Reactome functional interaction network. Organism: Homo sapiens.

SCAND3 has a predicted functional interaction (classifier score) with KRBA2 (0.91).